Protoheme biosynthesis in Ascodesmis nigricans

Class: Porphyrin-containing compound metabolism. Proteins placed by automatic annotation (unreviewed entries).

Sub-pathway: protoheme from protoporphyrin-IX
Step 1 of 1: protoporphyrin ferrochelatase (EC 4.98.1.1). Genes: EX30DRAFT_314549 (A0A4S2N8F0)
  heme b + 2 H(+) = protoporphyrin IX + Fe(2+) [RHEA:22584]
